A KEGG organism pathway
Organism: Rhodococcus globerulus (Prokaryotes > Bacteria > Actinomycetota > Rhodococcus)
Derived from the reference map by orthology, which does not show that the pathway is active here.

[Reactions]
- 1D-myo-Inositol 3-phosphate => myo-Inositol. 1D-myo-Inositol 3-phosphate + H2O <=> myo-Inositol + Orthophosphate (R01187, EC 3.1.3.25). Catalysed by myo-inositol-1(or 4)-monophosphatase: KYT97_01640, KYT97_05870.
- Inositol 1-phosphate => myo-Inositol. Inositol 1-phosphate + H2O <=> myo-Inositol + Orthophosphate (R01185, EC 3.1.3.25). Catalysed by myo-inositol-1(or 4)-monophosphatase: KYT97_01640, KYT97_05870.
- myo-Inositol <=> 2,4,6/3,5-Pentahydroxycyclohexanone. myo-Inositol + NAD+ <=> 2,4,6/3,5-Pentahydroxycyclohexanone + NADH + H+ (R01183, EC 1.1.1.18). Catalysed by myo-inositol 2-dehydrogenase / D-chiro-inositol 1-dehydrogenase: KYT97_24430.
- 3-Oxopropanoate => Acetyl-CoA. 3-Oxopropanoate + CoA + NAD+ <=> Acetyl-CoA + CO2 + NADH + H+ (R00705, EC 1.2.1.18, 1.2.1.27). Catalysed by malonate-semialdehyde dehydrogenase (acetylating) / methylmalonate-semialdehyde dehydrogenase: KYT97_26955.
- 3-Oxopropanoate => Acetyl-CoA. 3-Oxopropanoate + CoA + NADP+ <=> Acetyl-CoA + CO2 + NADPH + H+ (R00706, EC 1.2.1.18). Catalysed by malonate-semialdehyde dehydrogenase (acetylating) / methylmalonate-semialdehyde dehydrogenase: KYT97_26955.
- Glycerone phosphate => D-Glyceraldehyde 3-phosphate. D-Glyceraldehyde 3-phosphate <=> Glycerone phosphate (R01015, EC 5.3.1.1). Catalysed by triosephosphate isomerase (TIM): tpiA (KYT97_03305).
- 1D-myo-Inositol 3-phosphate => 1-Phosphatidyl-1D-myo-inositol 3-phosphate. 1D-myo-Inositol 3-phosphate + CDP-diacylglycerol <=> 1-Phosphatidyl-1D-myo-inositol 3-phosphate + CMP (R13328, EC 2.7.8.-). Catalysed by phosphatidylinositol phosphate synthase: KYT97_02110.
- myo-Inositol 4-phosphate => myo-Inositol. myo-Inositol 4-phosphate + H2O <=> myo-Inositol + Orthophosphate (R01186, EC 3.1.3.25). Catalysed by myo-inositol-1(or 4)-monophosphatase: KYT97_01640, KYT97_05870.
- D-Glucose 6-phosphate <=> 1D-myo-Inositol 3-phosphate (R07324, EC 5.5.1.4). Catalysed by myo-inositol-1-phosphate synthase: KYT97_18730.
- 1D-chiro-Inositol <=> 1-Keto-D-chiro-inositol. 1D-chiro-Inositol + NAD+ <=> 1-Keto-D-chiro-inositol + NADH + H+ (R09951, EC 1.1.1.369). Catalysed by myo-inositol 2-dehydrogenase / D-chiro-inositol 1-dehydrogenase: KYT97_24430.

This pathway is Inositol phosphate metabolism - Rhodococcus globerulus.
KEGG pathway rgo00562
Class: Metabolism > Carbohydrate metabolism
